Clusters of the STRING functional association network
Organism: Pseudomonas citronellolis

Mixed, incl. O-Antigen nucleotide sugar biosynthesis, and GDP-mannose metabolic process: rmlD, ANI13187.1, ANI18355.1, ywqF, pglF, ANI18445.1, ANI14866.1, ANI14867.1, ANI14868.1, gtaB, ANI15370.1, vatD, algA_2, ANI17818.1, ANI17981.1, ANI17984.1, ANI17985.1, ANI17986.1, ANI17987.1, rfbB, rfbD, rmlA1, rmlC, algC, tld
O-Antigen nucleotide sugar biosynthesis, and GDP-mannose metabolic process: rmlD, ANI13187.1, ywqF, pglF, gtaB, ANI15370.1, algA_2, ANI17981.1, ANI17984.1, ANI17985.1, ANI17986.1, ANI17987.1, rfbB, rfbD, rmlA1, rmlC, algC, tld
dTDP-rhamnose metabolic process, and GDP-mannose metabolic process: rmlD, pglF, ANI15370.1, algA_2, ANI17981.1, ANI17984.1, ANI17985.1, ANI17986.1, ANI17987.1, rfbB, rfbD, rmlA1, rmlC
Mixed, incl. GDP-mannose metabolic process, and CoA-binding domain: ANI15370.1, ANI17981.1, ANI17984.1, ANI17985.1, ANI17986.1, ANI17987.1
rRNA-binding, and Peptide binding: rplC, rplW, rplB, rplV, rplP, rpmC, rplN, rplX, rplE, rplF, rplR, rpmD, rplO, secY
dTDP-rhamnose metabolic process: rmlD, rfbB, rfbD, rmlA1, rmlC
Galactose metabolism: ANI13187.1, ywqF, gtaB, algC, tld
Mixed, incl. KOW (Kyprides, Ouzounis, Woese) motif., and Nucleotide-binding alpha-beta plait domain superfamily: rplC, rplW, rplV, rpmC, rplX
Mixed, incl. Methyltransferase domain, and UDP-4-amino-4-deoxy-L-arabinose aminotransferase: ANI18445.1, ANI14866.1, ANI14867.1, ANI14868.1, vatD
UDP-N-acetylglucosamine metabolic process, and Alpha-D-phosphohexomutase superfamily: glmS, ANI13070.1, hddC, glmM, glmU
Mixed, incl. Glycosyl transferase family 2, and Bacterial transferase hexapeptide (six repeats): ANI15371.1, ANI15372.1, ANI18491.1, ANI15374.1, ANI15375.1, ANI15376.1, ANI15377.1, ANI15378.1, ANI18492.1, ANI15379.1, ANI15380.1, ANI15382.1
Glycosyl transferase family 2, and UDP-glycosyltransferase activity: ANI15371.1, ANI15372.1, ANI18491.1, ANI15374.1, ANI15376.1, ANI15379.1
O antigen metabolic process, and LapB, rubredoxin metal binding domain: ANI14044.1, ANI14045.1, ANI14046.1, tagO, ANI18522.1
Mixed, incl. Polysaccharide transport, and ABC-2 type transporter: tagG_2, ANI16865.1, ANI16866.1, ANI16867.1, ANI16868.1, ANI16869.1, ANI18586.1, ANI16870.1, ANI16873.1, ANI16874.1, ANI16875.1, ANI18588.1, ANI17982.1, ANI17983.1
Polysaccharide transport, and ABC-2 type transporter: ANI16866.1, ANI16873.1, ANI16874.1, ANI16875.1, ANI18588.1
Capsule polysaccharide biosynthesis protein, and Phytanoyl-CoA dioxygenase (PhyH): ANI16865.1, ANI16868.1, ANI16869.1, ANI18586.1, ANI16870.1
Lipopolysaccharide biosynthesis, and Protein O-linked glycosylation: arnF, arnE, arnT_1, arnD, arnA, arnC, arnB, ANI17021.1, ANI17022.1, ANI17023.1, ANI17024.1, arnT_2
Lipopolysaccharide biosynthesis: arnF, arnE, arnT_1, arnD, arnA, arnC
Glycosyltransferase subfamily 4-like, N-terminal domain, and UDP-2,3-diacylglucosamine hydrolase activity: mgtA_2, ANI16556.1, ygjH, yijE_5, mgtA_3
Mixed, incl. Rotamase, and ATPase-coupled lipid transmembrane transporter activity: gdhI_2, merR1, ANI14736.1, ptrA_2, fbp_1, ANI15780.1, ANI16180.1, ANI16545.1, ANI16546.1, azoR, ANI16548.1, allS_3, ppiA, ANI16551.1, fklB_2, ANI18635.1, msbA, ANI17816.1, proP_8, ANI18275.1
Mixed, incl. FKBP-type peptidyl-prolyl cis-trans isomerase, and EF-hand domain: gdhI_2, merR1, ANI14736.1, ptrA_2, fbp_1, ANI15780.1, ANI16180.1, fklB_2, ANI18635.1, msbA, ANI17816.1, proP_8, ANI18275.1
Mixed, incl. Peptidase S1, PA clan, and Peptidase M16, N-terminal: gdhI_2, merR1, ANI14736.1, ptrA_2, ANI15780.1, proP_8, ANI18275.1
Mixed, incl. FKBP-type peptidyl-prolyl cis-trans isomerase, and EF-hand domain: fbp_1, ANI16180.1, fklB_2, ANI18635.1, msbA, ANI17816.1
Mixed, incl. NADH:quinone oxidoreductase, FMN-dependent, and Cyclophilin type peptidyl-prolyl cis-trans isomerase/CLD: azoR, ANI16548.1, allS_3, ppiA, ANI16551.1
Mixed, incl. Peptide binding, and Large ribosomal subunit: rplF, rplR, rpmD, rplO, secY
Valine, leucine and isoleucine degradation, and 3-hydroxyacyl-CoA dehydrogenase, C-terminal domain: paaH_1, ANI12509.1, mmgC_1, fadJ_1, acdA_1, ANI12847.1, thlA_1, phaJ, fadB_2, fadA, fadE, fadA_3, fadA_2, fadJ_2, fadB_3, yngG_3, ANI14834.1, yngG_2, accA1_2, menB, ANI14892.1, mmgC_11, cueR_2, paaJ, paaH_2, paaF_4, actIII_1, mmgB_1, yngG_1, thlA_3, scoB, scoA, mmgC_10, thlA_2, tsaC1_3, acsA_2, bdhA_2, bktB, mmgC_8, caiD_1, paaF_2, paaF_6, caiD_2, paaF_7, thlA_4, ANI17512.1, ANI17513.1, ANI18620.1, ANI17514.1, ANI17522.1, fadI, fabG_19, ANI17619.1, acrC_5, acdA_5, mmgC_13
Fatty acid degradation, and 3-hydroxyacyl-CoA dehydrogenase, C-terminal domain: paaH_1, ANI12509.1, mmgC_1, fadJ_1, acdA_1, ANI12847.1, thlA_1, phaJ, fadB_2, fadA, fadE, fadA_3, fadA_2, fadJ_2, fadB_3, ANI14834.1, paaJ, paaH_2, paaF_4, mmgB_1, thlA_3, scoB, scoA, mmgC_10, thlA_2, tsaC1_3, acsA_2, bktB, mmgC_8, caiD_1, paaF_2, paaF_6, paaF_7, thlA_4, ANI17512.1, ANI17513.1, ANI18620.1, ANI17514.1, ANI17522.1, fadI, fabG_19, ANI17619.1, acrC_5, acdA_5, mmgC_13
Fatty acid degradation, and 3-hydroxyacyl-CoA dehydrogenase, C-terminal domain: paaH_1, ANI12509.1, mmgC_1, fadJ_1, acdA_1, ANI12847.1, thlA_1, phaJ, fadB_2, fadA, fadE, fadA_3, fadA_2, fadJ_2, fadB_3, paaJ, paaH_2, paaF_4, mmgB_1, thlA_3, scoB, scoA, mmgC_10, thlA_2, tsaC1_3, acsA_2, bktB, mmgC_8, caiD_1, paaF_2, paaF_6, paaF_7, thlA_4, ANI17512.1, ANI17513.1, ANI18620.1, ANI17514.1, ANI17522.1, mmgC_13
Fatty acid degradation, and Microbody: paaH_1, fadJ_1, acdA_1, ANI12847.1, thlA_1, phaJ, fadB_2, fadA, fadE, fadA_3, fadA_2, fadJ_2, fadB_3, paaJ, paaH_2, paaF_4, mmgB_1, thlA_3, scoB, scoA, mmgC_10, thlA_2, tsaC1_3, acsA_2, bktB, mmgC_8, caiD_1, paaF_2, paaF_6, thlA_4, mmgC_13
Fatty acid degradation, and 3-hydroxyacyl-CoA dehydrogenase, conserved site: paaH_1, fadJ_1, acdA_1, thlA_1, phaJ, fadB_2, fadA, fadE, fadA_3, fadA_2, fadJ_2, fadB_3, paaJ, paaH_2, paaF_4, mmgB_1, thlA_3, scoB, scoA, bktB, mmgC_8, caiD_1, paaF_2, paaF_6, mmgC_13
Thiolase, acyl-enzyme intermediate active site, and 3-hydroxyacyl-CoA dehydrogenase, C-terminal: paaH_1, fadJ_1, thlA_1, fadB_2, fadA, fadE, fadA_3, fadA_2, fadJ_2, paaJ, paaH_2, paaF_4, mmgB_1, thlA_3, scoB, scoA, bktB, caiD_1, paaF_2
Thiolase, acyl-enzyme intermediate active site, and 3-hydroxyacyl-CoA dehydrogenase activity: fadJ_1, thlA_1, fadB_2, fadA, fadE, fadA_3, fadA_2, fadJ_2, paaJ, thlA_3, scoB, scoA, bktB
alpha-Linolenic acid metabolism, and 3-hydroxybutyryl-CoA epimerase activity: fadJ_1, fadB_2, fadA, fadE, fadA_3, paaJ
3-hydroxyacyl-CoA dehydrogenase, conserved site, and Enoyl-CoA hydratase, C-terminal: paaH_1, paaH_2, paaF_4, mmgB_1, caiD_1, paaF_2
Mixed, incl. C-acetyltransferase activity, and acetate-CoA ligase activity: ANI12847.1, mmgC_10, thlA_2, tsaC1_3, acsA_2, thlA_4
Fatty acid beta-oxidation multienzyme complex, and C-acyltransferase activity: ANI17512.1, ANI17513.1, ANI18620.1, ANI17514.1, ANI17522.1
Mixed, incl. Fatty acid synthase complex, and Thiolase, N-terminal domain: ANI14834.1, fadI, fabG_19, ANI17619.1, acrC_5, acdA_5
Isoprenoid catabolic process, and Synthesis and degradation of ketone bodies: yngG_3, yngG_2, accA1_2, menB, ANI14892.1, mmgC_11, cueR_2, actIII_1, yngG_1, bdhA_2, caiD_2
Leucine catabolic process: yngG_2, accA1_2, menB, ANI14892.1, mmgC_11, caiD_2
Electron transfer flavoprotein domain: ANI14252.1, etfB_1, etfA_1, ANI14647.1, ANI14648.1
